# Toll-like receptor signaling pathway - Camponotus floridanus (Florida carpenter ant)
KEGG pathway cfo04620
Organism: Camponotus floridanus (Florida carpenter ant) (Eukaryotes > Animals > Insects > Hymenoptera)
Genes are placed on KEGG's reference pathway by orthology. The organism may not use every step.
Class: Organismal Systems > Immune system

Specific families of pattern recognition receptors are responsible for detecting microbial pathogens and generating innate immune responses. Toll-like receptors (TLRs) are membrane-bound receptors identified as homologs of Toll in Drosophila. Mammalian TLRs are expressed on innate immune cells, such as macrophages and dendritic cells, and respond to the membrane components of Gram-positive or Gram-negative bacteria. Pathogen recognition by TLRs provokes rapid activation of innate immunity by inducing production of proinflammatory cytokines and upregulation of costimulatory molecules. TLR signaling pathways are separated into two groups: a MyD88-dependent pathway that leads to the production of proinflammatory cytokines with quick activation of NF-{kappa}B and MAPK, and a MyD88-independent pathway associated with the induction of IFN-beta and IFN-inducible genes, and maturation of dendritic cells with slow activation of NF-{kappa}B and MAPK.

[Interactions and regulation (reference wiring, genes placed by orthology)]
- Rac1/Mtl/105248093 [RAC1] activates Pi3K92E/Pi3K21B.
- Pi3K92E/Pi3K21B indirectly activates Akt.
- Akt indirectly activates Rel.
- Myd88 activates Fadd and the complex of pll + tub.
- Fadd activates Dredd.
- The complex of pll + tub activates 105257286 [TRAF6].
- 105257286 [TRAF6] activates 105256050 [MAP3K7].
- 105256050 [MAP3K7] activates IKKbeta, lic and 105249095 [MAP2K4]/105252678 [MAP2K7] by phosphorylation.
- IKKbeta phosphorylates cact/105252756 [NFKBIA].
- cact/105252756 [NFKBIA] inhibits Rel.
- 105249095 [MAP2K4]/105252678 [MAP2K7] phosphorylates bsk.
- bsk phosphorylates Jra.
- lic phosphorylates 105252862 [P38].
- 105252862 [P38] activates Jra.
- Myd88 activates 105257286 [TRAF6].
- 105254540 [MAP3K7IP1] binds Tab2 and 105256050 [MAP3K7].
- IKKbeta activates Rel.
- 105257286 [TRAF6] activates 105256050 [MAP3K7].
- Dsor1 phosphorylates rl.
- rl activates Jra.
- Myd88 activates pll.
- tub binds 105257286 [TRAF6].
- tub activates pll by phosphorylation.

[Genes]
- CtsL4 (105252674): cathepsin L1 isoform X1 [K01371; EC 3.4.22.38]
- 105248093: ras-like GTP-binding protein RhoL [K04392]
- Rac1 (105250220): ras-related protein Rac1 [K04392]
- Mtl (105256136): ras-related C3 botulinum toxin substrate 1 isoform X1 [K04392]
- Pi3K92E (105253109): phosphatidylinositol 4,5-bisphosphate 3-kinase catalytic subunit delta isoform [K00922; EC 2.7.1.153]
- Pi3K21B (105255336): uncharacterized protein LOC105255336 isoform X1 [K02649]
- Akt (105251500): RAC-beta serine/threonine-protein kinase B [K04456; EC 2.7.11.1]
- 105255425: toll-interacting protein [K05402]
- Myd88 (105256115): myeloid differentiation primary response protein MyD88 [K04729]
- Fadd (105256948): fas-associated death domain protein [K02373]
- Dredd (105248277): caspase-8 [K04398; EC 3.4.22.61]
- tub (105259295): uncharacterized protein LOC105259295 [K04733; EC 2.7.11.1]
- pll (105256733): serine/threonine-protein kinase pelle [K04730; EC 2.7.11.1]
- 105257286: TNF receptor-associated factor 6-A isoform X1 [K03175; EC 2.3.2.27]
- 105254540: TGF-beta-activated kinase 1 and MAP3K7-binding protein 1 [K04403]
- Tab2 (105256180): TGF-beta-activated kinase 1 and MAP3K7-binding protein 3 isoform X1 [K04404]
- 105256050: mitogen-activated protein kinase kinase kinase 7 [K04427; EC 2.7.11.25]
- IKKbeta (105251219): inhibitor of nuclear factor kappa-B kinase subunit alpha isoform X1 [K07209; EC 2.7.11.10]
- 105252756: NF-kappa-B inhibitor cactus isoform X1 [K04734]
- cact (105252759): NF-kappa-B inhibitor cactus [K04734]
- Rel (105257468): nuclear factor NF-kappa-B p100 subunit isoform X1 [K02580]
- Dsor1 (105255739): dual specificity mitogen-activated protein kinase kinase dSOR1 [K04368; EC 2.7.12.2]
- rl (105258670): mitogen-activated protein kinase 1 [K04371; EC 2.7.11.24]
- lic (105257778): dual specificity mitogen-activated protein kinase kinase 6 [K04432; EC 2.7.12.2]
- 105249095: dual specificity mitogen-activated protein kinase kinase 4 [K04430; EC 2.7.12.2]
- 105252678: dual specificity mitogen-activated protein kinase kinase 7 [K04431; EC 2.7.12.2]
- 105252862: mitogen-activated protein kinase p38b isoform X3 [K04441; EC 2.7.11.24]
- bsk (105253069): stress-activated protein kinase JNK isoform X1 [K04440; EC 2.7.11.24]
- Jra (105253340): transcription factor AP-1 [K04448]
- IKKepsilon (105250722): inhibitor of nuclear factor kappa-B kinase subunit epsilon [K05410; EC 2.7.11.10]
